MapMan bin: Protein homeostasis > ubiquitin-proteasome system > membrane-associated protein degradation > ER-associated protein degradation (ERAD) > delivery to proteasome > ubiquitin shuttling factor (DDI1)
Species: Setaria italica
Database: MapMan bin assignment (PLAZA 5.0)
Identifier: 19.2.4.2.4.2
Parent bin: Protein homeostasis > ubiquitin-proteasome system > membrane-associated protein degradation > ER-associated protein degradation (ERAD) > delivery to proteasome

Genes assigned to this bin (1):
- Seita.1G046900
